pinoresinol degradation in Paragemmobacter aquarius
Subsystem of Gemmobacter-aquarius (paromita98/RECONSTRUCTION-OF-GENOME-SCALE-METABOLIC-MODEL), a genome-scale metabolic model of Paragemmobacter aquarius. It holds 5 reactions and 1 gene.

1. 3-oxoadipate:NAD+ oxidoreductase, EC 1.3.1.32
   H+ + NADH + Maleylacetate -> NAD + 3-Oxoadipate  (cytosol)
   Genes: NZ_CP028918_1_301839_302882
   KEGG R02988; MetaNetX MNXR107871

2. 3-oxoadipate:NADP+ oxidoreductase, EC 1.3.1.32
   H+ + NADPH + Maleylacetate -> NADP + 3-Oxoadipate  (cytosol)
   Genes: NZ_CP028918_1_301839_302882
   KEGG R02989; MetaNetX MNXR107872

3. vanillin:NAD oxidoreductase, EC 1.2.1.67
   H2O + NAD + Vanillin -> 2 H+ + NADH + Vanillate  (cytosol)
   KEGG R05699; MetaNetX MNXR105208

4. Vanillin: NAD oxidoreductase (34dhbald), EC 1.2.1.67
   H2O + NAD + Protocatechualdehyde <-> H+ + NADH + Protocatechuate  (cytosol)

5. maleylacetate reductase, EC 1.3.1.32
   H+ + NADH + 5-Methylmaleylacetate -> NAD + 2-Methyl-3-oxoadipate  (cytosol)
   Genes: NZ_CP028918_1_301839_302882